L-lysine biosynthesis via DAP pathway in Lachancea fermentati

Class: Amino-acid biosynthesis. Proteins placed by automatic annotation (unreviewed entries).

Sub-pathway: (S)-tetrahydrodipicolinate from L-aspartate
Step 2 of 4: aspartate-semialdehyde dehydrogenase (EC 1.2.1.11). Genes: LAFE_0H07712G (A0A1G4MJW9)
  L-aspartate 4-semialdehyde + phosphate + NADP(+) = 4-phospho-L-aspartate + NADPH + H(+) [RHEA:24284]
